One subsystem of Path2Models BMID000000140951, a genome-scale metabolic model of Lodderomyces elongisporus (strain ATCC 11503 / CBS 2605 / JCM 1781 / NBRC 1676 / NRRL YB-4239): 1 reaction and 1 gene.
The model assigns no subsystems; reactions are grouped by the KEGG pathway of their KEGG reaction, so a group may be only a fragment of its pathway. Arrows are two-way because the pipeline did not curate directions.

1. dTDPglucose 4,6-hydro-lyase, EC 4.2.1.46
   H2O + dTDP-4-dehydro-6-deoxy-alpha-D-glucose <=> dTDP-alpha-D-glucose  (intracellular)
   Genes: LELG_01646

Subsystem: Biosynthesis of vancomycin group antibiotics